Protein homeostasis > protein quality control > cytosolic  Hsp70 chaperone system > Hsp40 ATPase-stimulating co-chaperone activities > DnaJ type-III molecular co-chaperone activities > molecular co-chaperone *(DjC43/44)
Solanum tuberosum, MapMan bin assignment (Mercator4 v7, UniTato)

Identifier: 19.1.5.2.3.7
Parent bin: Protein homeostasis > protein quality control > cytosolic  Hsp70 chaperone system > Hsp40 ATPase-stimulating co-chaperone activities > DnaJ type-III molecular co-chaperone activities

Genes assigned to this bin (5):
Soltu.DM.05G017600, Soltu.DM.03G022750, Soltu.DM.01G014580, Soltu.DM.03G024160, Soltu.DM.07G015710
